TCA cycle, glyoxylate bypass in Saccharomonospora viridis DSM 43017

Genome GCF_000023865.1 (Actinomycetota); 2 of 2 orthologous groups present.

- AceA, Isocitrate lyase (COG2224; EC 4.1.3.1): SVIR_RS13850 (WP_015787129.1, 432 aa)
- AceB, Malate synthase (COG2225; EC 2.3.3.9): SVIR_RS04700 (WP_037308392.1, 524 aa), SVIR_RS13845 (WP_015787128.1, 534 aa)
